One subsystem of EMBL GEMs Uliginosibacterium gangwonense DSM 18521, a genome-scale metabolic model of Uliginosibacterium gangwonense DSM 18521: 7 reactions and 13 genes.
The model file names no subsystems; reactions are grouped by the subsystem or pathway that their identifiers have in BiGG, VMH, KEGG or MetaCyc, so a group may be only a fragment of its pathway.

1. Allantoinase, EC 3.5.2.5
   Allantoin + H2O -> Allantoate + H+  (cytosol)
   Genes: WP_018606866.1

2. GLYCL 2, EC 2.1.2.10
   CO2 + 5,10-Methylenetetrahydrofolate + NADH + Ammonium -> Glycine + NAD+ + 5,6,7,8-Tetrahydrofolate  (cytosol)
   Genes: WP_051082550.1

3. Nitrous oxide reductase (nadh), EC 1.7.99.6
   H+ + Nitrous oxide + NADH -> H2O + NAD+ + Nitrogen  (cytosol)
   Genes: WP_018604951.1

4. Nitrogenase
   16 ATP + 16 H2O + 4 Ferredoxin (reduced form 4:2) + Nitrogen -> 16 ADP + 6 H+ + H2 + 2 Ammonium + 16 Phosphate + 4 Ferredoxin (oxidized form 4:2)  (cytosol)
   Genes: WP_018607894.1 and WP_018607902.1 and WP_018607903.1 and WP_018607904.1 and WP_018607907.1 and WP_018609643.1 and WP_018609649.1

5. Ferredoxin-nitrate reductase, EC 1.7.7.2
   2 H+ + Nitrate + 2 Reduced ferredoxin -> H2O + Nitrite + 2 Oxidized ferredoxin  (cytosol)
   Genes: WP_018608982.1

6. Nitric Oxide reductase (cytochrome b) periplasmic
   Menaquinol 8 [cytosol] + 2 Nitric oxide [periplasm] -> Menaquinone 8 [cytosol] + H2O [periplasm] + Nitrous oxide [periplasm]
   Genes: WP_018608373.1

7. Ureidoglycolate hydrolase, EC 3.5.3.19
   2 H+ + H2O + (-)-Ureidoglycolate -> CO2 + Glyoxylate + 2 Ammonium  (cytosol)
   Genes: WP_018605844.1

Genes: WP_018606866.1, WP_051082550.1, WP_018604951.1, WP_018608982.1, WP_018607894.1, WP_018607902.1, WP_018607903.1, WP_018607904.1, WP_018607907.1, WP_018609643.1, WP_018609649.1, WP_018608373.1, WP_018605844.1

Subsystem: Nitrogen metabolism